MapMan bin: Protein biosynthesis > ribosome biogenesis > large ribosomal subunit (LSU) > LSU proteome > component RPL37a
Species: Brassica oleracea
Database: MapMan bin assignment (PLAZA 5.0)
Identifier: 17.1.2.1.40
Parent bin: Protein biosynthesis > ribosome biogenesis > large ribosomal subunit (LSU) > LSU proteome

Genes assigned to this bin (2):
- BolC6t37825H
- BolC4t24788H
